L-tyrosine biosynthesis in Scedosporium apiospermum

Class: Amino-acid biosynthesis. Proteins placed by automatic annotation (unreviewed entries).

Sub-pathway: (4-hydroxyphenyl)pyruvate from prephenate (NADP(+) route)
Step 1 of 1: prephenate dehydrogenase (NADP(+)) (EC 1.3.1.13). Genes: SAPIO_CDS2121 (A0A084GDA5)
  prephenate + NADP(+) = 3-(4-hydroxyphenyl)pyruvate + CO2 + NADPH [RHEA:21640]
